A KEGG organism pathway
Organism: Entomomonas asaccharolytica (Prokaryotes > Bacteria > other Gammaproteobacteria > Entomomonas)
The steps and any description are KEGG's general ones. This genome's genes are matched to them by orthology.

Genes:
  rnc (JHT90_10810): ribonuclease III [K03685; EC 3.1.26.3]
  orn (JHT90_13725): oligoribonuclease [K13288; EC 3.1.-.-]

Name of this pathway: Ribosome biogenesis in eukaryotes - Entomomonas asaccharolytica
KEGG pathway eaz03008
Class: Genetic Information Processing > Translation

Ribosomes are the cellular factories responsible for making proteins. In eukaryotes, ribosome biogenesis involves the production and correct assembly of four rRNAs and about 80 ribosomal proteins. It requires hundreds of factors not present in the mature particle. In the absence of these proteins, ribosome biogenesis is stalled and cell growth is terminated even under optimal growth conditions. The primary pre-rRNA transcript is assembled into the 90S pre-ribosome, which contains both 40S and 60S assembly factors. Within this complex, the pre-rRNA is cleaved. pre-60S ribosomes are subjected to several sequential processing steps in the nucleoplasm involving numerous assembly intermediates before it is exported to the cytoplasm and matured into the 60S ribosomal subunit. The pre-40S ribosome is matured to the small ribosomal subunit in the cytoplasm by cleavage.
